EMBL GEMs Entomoplasma melaleucae ATCC 49191, a genome-scale metabolic model of Entomoplasma melaleucae ATCC 49191: subsystems with one or two reactions
The model file names no subsystems; reactions are grouped by the subsystem or pathway that their identifiers have in BiGG, VMH, KEGG or MetaCyc, so a group may be only a fragment of its pathway.

Pyruvate metabolism
- Acetate + ATP ⇌ Acetyl phosphate + ADP in the cytosol. Acetate kinase (EC 2.7.2.15), encoded by WP_028123958.1.
- Acetyl-CoA + Phosphate ⇌ Acetyl phosphate + Coenzyme A in the cytosol. Phosphotransacetylase (EC 2.3.1.8), encoded by WP_028123957.1.

Vitamins & Cofactor Biosynthesis
- Acyl carrier protein + H2O → Apoprotein + H+ + Pantetheine 4'-phosphate in the cytosol. [acyl-carrier-protein] phosphodiesterase (EC 3.1.4.14), encoded by WP_028123964.1.

Nucleotide Metabolism
- AMP + Inorganic triphosphate ⇌ ADP + Diphosphate in the cytosol. Adenylate kinase (Inorganic triphosphate) (EC 2.7.4.3), encoded by WP_028124058.1.
- ATP + Ammonium + UTP → ADP + CTP + 2 H+ + Phosphate in the cytosol. CTP synthase  NH3 (EC 6.3.4.2), encoded by WP_028123874.1.

Nucleotides
- DAMP + DATP ⇌ 2 DADP in the cytosol. Adenylate kinase (d form), encoded by WP_028124058.1.
- CMP + CTP ⇌ 2 CDP in the cytosol. Adenylate kinase, no gene assigned.

IMP Biosynthesis
- 5-amino-1-(5-phospho-D-ribosyl)imidazole + CO2 ⇌ 5-amino-1-(5-phospho-D-ribosyl)imidazole-4-carboxylate + H+ in the cytosol. Phosphoribosylaminoimidazole carboxylase (EC 4.1.1.21), no gene assigned.

ATP-driven transport
- ATP [cytosol] + H2O [cytosol] + L-Asparagine [extracellular space] → ADP [cytosol] + L-Asparagine [cytosol] + H+ [cytosol] + Phosphate [cytosol]. L-asparagine transport via ABC system, no gene assigned.

Alanine and Aspartate Metabolism
- L-Asparagine + H2O → L-Aspartate + Ammonium in the cytosol. L-asparaginase (EC 3.5.1.38), no gene assigned.

Aromatic Compound degradation
- ATP + Coenzyme A + 4 H+ + Benzoate → AMP + Diphosphate + Benzoyl-CoA in the cytosol. Benzoate CoA ligase (EC 6.2.1.25), no gene assigned.
- Coenzyme A + 4 H+ + O-Succinylbenzoyl-CoA ⇌ Succinyl-CoA + Benzoyl-CoA in the cytosol. Benzoylsuccinyl-CoA thiolase, no gene assigned.

Purine metabolism
- ATP + Deoxyadenosine → ADP + DAMP + H+ in the cytosol. Deoxyadenosine kinase (EC 2.7.1.76), encoded by WP_028124337.1.
- Guanosine + H2O → Guanine + D-Ribose in the cytosol. Gnnuc (EC 3.2.2.8), no gene assigned.

Folate biosynthesis
- Dihydroneopterin → Glycolaldehyde + 2 Amino 4 hydroxy 6 hydroxymethyl 7 8 dihydropteridine in the cytosol. Dihydroneopterin aldolase, no gene assigned.
- 4-Aminobenzoate + 2 Amino 4 hydroxy 6 hydroxymethyl 7 8 dihydropteridine → Dihydropteroate + H2O in the cytosol. Dihydropteroate synthase, no gene assigned.

Energy Metabolism
- Flavin adenine dinucleotide reduced + Menaquinone 8 → Flavin adenine dinucleotide oxidized + Menaquinol 8 in the cytosol. Menaquinone:FAD oxidoreductase, no gene assigned.

Fructose and mannose metabolism
- D-Fructose 1-phosphate ⇌ Dihydroxyacetone phosphate + D-Glyceraldehyde in the cytosol. D Fructose 1 phosphate D glyceraldehyde 3 phosphate lyase (EC 4.1.2.13), encoded by WP_028123872.1.

Glycine, serine and threonine metabolism
- Glycine + H+ + Lipoylprotein → CO2 + S Aminomethyldihydrolipoylprotein in the cytosol. Glycine-cleavage complex (EC 1.4.4.2), no gene assigned.

One carbon pool by folate
- 5,6,7,8-Tetrahydrofolate + S Aminomethyldihydrolipoylprotein → 5,10-Methylenetetrahydrofolate + Ammonium + Dihydrolipolprotein in the cytosol. Glycine cleavage complex (EC 2.1.2.10), no gene assigned.

Glycine and Serine Metabolism
- L-Serine + 5,6,7,8-Tetrahydrofolate ⇌ Glycine + H2O + 5,10-Methylenetetrahydrofolate in the cytosol. Glycine hydroxymethyltransferase, reversible (EC 2.1.2.1), encoded by WP_028124022.1.

Polyprenyl Metabolism
- 2-C-methyl-D-erythritol 2,4-cyclodiphosphate + H+ → 1-hydroxy-2-methyl-2-(E)-butenyl 4-diphosphate + H2O in the cytosol. 2C-methyl-D-erythritol 2,4 cyclodiphosphate dehydratase, no gene assigned.

Mannitol Metabolism
- Nicotinamide adenine dinucleotide + D-Mannitol → D-Fructose + H+ + Nicotinamide adenine dinucleotide - reduced in the cytosol. Mannitol dehydrogenase (fructose) (EC 1.1.1.67), no gene assigned.
- Nicotinamide adenine dinucleotide + D-Mannitol ⇌ H+ + D-Mannose + Nicotinamide adenine dinucleotide - reduced in the cytosol. Mannitol dehydrogenase (EC 1.1.1.255), no gene assigned.

Vitamins and Cofactor Biosynthesis
- Flavin adenine dinucleotide reduced + H+ + 5,10-Methylenetetrahydrofolate → 5-Methyltetrahydrofolate + Flavin adenine dinucleotide oxidized in the cytosol. 5,10-methylenetetrahydrofolate reductase (FADH2) (EC 1.7.99.5), no gene assigned.
- D-4'-Phosphopantothenate + CTP + L-Cysteine → N-((R)-4-Phosphopantothenoyl)-L-cysteine + CDP + H+ + Phosphate in the cytosol. Phosphopantothenate-cysteine ligase (EC 6.3.2.5), no gene assigned.

NAD Metabolism
- ATP + Deamino-NAD+ + L-Glutamine + H2O → AMP + L-Glutamate + H+ + Nicotinamide adenine dinucleotide + Diphosphate in the cytosol. Nicotinate-mononucleotide adenylyltransferase (EC 6.3.5.1), encoded by WP_028124307.1.
- Phosphate + N Ribosylnicotinamide C11H15N2O5 ⇌ H+ + Nicotinamide + Alpha-D-Ribose 1-phosphate in the cytosol. Purine nucleoside phosphorylase (EC 2.4.2.1), encoded by WP_028123890.1.

Nicotinate and nicotinamide metabolism
- H+ + Nicotinate + 5-Phospho-alpha-D-ribose 1-diphosphate → Nicotinate D-ribonucleotide + Diphosphate in the cytosol. NAPRTase (EC 2.4.2.11), encoded by WP_028124373.1.

Biomass and maintenance functions
- ATP + H2O → ADP + H+ + Phosphate in the cytosol. Nucleoside-triphosphatase (ATP) (EC 3.6.4.9), encoded by WP_028123897.1 or WP_028124428.1.
- ATP + H2O → ADP + H+ + Phosphate in the cytosol. ATP maintenance requirement (EC 3.6.1.15, 3.6.1.3, 3.6.1.5), spontaneous (no gene).

Sulfur metabolism
- H2O + 3'-Phosphoadenylyl sulfate → 2 H+ + Adenosine 3',5'-bisphosphate + Sulfate in the cytosol. PAPSSH (EC 3.6.2.2), no gene assigned.

Gluconeogenesis
- H+ + Pyruvate + Lipoamide → CO2 + S-Acetyldihydrolipoamide in the cytosol. Pyruvate dehydrogenase (lipoamide) (EC 1.2.4.1), no gene assigned.
- Coenzyme A + S-Acetyldihydrolipoamide ⇌ Acetyl-CoA + Dihydrolipoamide in the cytosol. Pyruvate dehydrogenase (dihydrolipoamide) reversible (EC 2.3.1.12), no gene assigned.

TCA cycle
- Nicotinamide adenine dinucleotide + Dihydrolipoamide → H+ + Nicotinamide adenine dinucleotide - reduced + Lipoamide in the cytosol. Pyruvate dehydrogenase (dihydrolipoamide dehydrogenase) reversible (EC 1.8.1.4), encoded by WP_028123956.1.

Anaplerotic Reactions
- H2O + Diphosphate → H+ + 2 Phosphate in the cytosol. Inorganic diphosphatase (EC 3.6.1.1), encoded by WP_028124334.1.

Respiration
- ATP + Diphosphate → ADP + Inorganic triphosphate in the cytosol. Polyphosphate kinase, no gene assigned.

Histidine metabolism
- ATP + Alpha-D-Ribose 5-phosphate ⇌ AMP + H+ + 5-Phospho-alpha-D-ribose 1-diphosphate in the cytosol. Phosphoribosylpyrophosphate synthetase (EC 2.7.6.1), encoded by WP_028123996.1.

Raffinose Metabolism
- H2O + Raffinose → D-Fructose + Melibiose in the cytosol. Raffinose hydrolyzing enzyme (EC 3.2.1.26), encoded by WP_028124312.1.

Amino acids and related molecules
- H2O + S-Ribosyl-L-homocysteine → L-Homocysteine + D-Ribose in the cytosol. 5 deoxyribos 5 ylhomocysteinase (EC 4.4.1.21), no gene assigned.

Oxidoreduction of electron transfer metabolites
- H+ + Nicotinamide adenine dinucleotide phosphate - reduced + Succinyl-CoA ⇌ Coenzyme A + Nicotinamide adenine dinucleotide phosphate + Succinic semialdehyde in the cytosol. Succinyl-coA reductase (NADPH) (EC 1.2.1.76), encoded by WP_028124397.1.

SUC transport
- ATP [cytosol] + H2O [cytosol] + Sucrose [extracellular space] → ADP [cytosol] + H+ [cytosol] + Phosphate [cytosol] + Sucrose [cytosol]. Sucrose transport in via ABC transport, no gene assigned.